One subsystem of EMBL GEMs Tropicibacter multivorans CECT 7557, a genome-scale metabolic model of Tropicibacter multivorans CECT 7557: 3 reactions and 4 genes.
The model file names no subsystems; reactions are grouped by the subsystem or pathway that their identifiers have in BiGG, VMH, KEGG or MetaCyc, so a group may be only a fragment of its pathway.

- 5,6-dihydrouracil + H2O => H+ + N-Carbamoyl-beta-alanine in the cytosol. Dihydropyrimidinase (5,6-dihydrouracil) (EC 3.5.2.2), encoded by WP_058290437.1.
- 2 H+ + H2O + N-Carbamoyl-beta-alanine => Beta-Alanine + CO2 + Ammonium in the cytosol. B-ureidopropionase (EC 3.5.1.6), encoded by WP_058291390.1.
- 5,6-dihydrouracil + NADP+ <=> H+ + NADPH + Uracil in the cytosol. Dihydrouracil dehydrogenase (NADP) (EC 1.3.1.2), encoded by WP_058288267.1 or WP_058291388.1.

Genes: WP_058290437.1, WP_058288267.1, WP_058291388.1, WP_058291390.1

Subsystem: Pyrimidine catabolism